MapMan bin: Nutrient uptake > sulfur assimilation > sulfite detoxification > sulfite oxidase
Species: Beta vulgaris
Database: MapMan bin assignment (PLAZA 5.0)
Identifier: 25.2.2.1
Parent bin: Nutrient uptake > sulfur assimilation > sulfite detoxification

Genes assigned to this bin (1):
- EL10Ac6g15361
